Terpenoid backbone biosynthesis - Phalaenopsis equestris
KEGG pathway peq00900
Organism: Phalaenopsis equestris (Eukaryotes > Plants > Monocots > Orchid family)
The steps and any description are KEGG's general ones. This genome's genes are matched to them by orthology.
Class: Metabolism > Metabolism of terpenoids and polyketides

C5 isoprenoid biosynthesis, non-mevalonate pathway (module M00096, complete in this genome):
(1) D-Glyceraldehyde 3-phosphate + Pyruvate <=> 1-Deoxy-D-xylulose 5-phosphate. Pyruvate + D-Glyceraldehyde 3-phosphate <=> 1-Deoxy-D-xylulose 5-phosphate + CO2 (R05636, EC 2.2.1.7). Catalysed by 1-deoxy-D-xylulose-5-phosphate synthase: 110021736, 110023198, 110030681, 110030686, 110036081.
(2) 1-Deoxy-D-xylulose 5-phosphate => 2-C-Methyl-D-erythritol 4-phosphate. 2-C-Methyl-D-erythritol 4-phosphate + NADP+ <=> 1-Deoxy-D-xylulose 5-phosphate + NADPH + H+ (R05688, EC 1.1.1.267). Catalysed by 1-deoxy-D-xylulose-5-phosphate reductoisomerase: 110019672.
(3) 2-C-Methyl-D-erythritol 4-phosphate => 4-(Cytidine 5'-diphospho)-2-C-methyl-D-erythritol. 2-C-Methyl-D-erythritol 4-phosphate + CTP <=> 4-(Cytidine 5'-diphospho)-2-C-methyl-D-erythritol + Diphosphate (R05633, EC 2.7.7.60). Catalysed by 2-C-methyl-D-erythritol 4-phosphate cytidylyltransferase: 110025921.
(4) 4-(Cytidine 5'-diphospho)-2-C-methyl-D-erythritol => 2-Phospho-4-(cytidine 5'-diphospho)-2-C-methyl-D-erythritol. 4-(Cytidine 5'-diphospho)-2-C-methyl-D-erythritol + ATP <=> 2-Phospho-4-(cytidine 5'-diphospho)-2-C-methyl-D-erythritol + ADP (R05634, EC 2.7.1.148). Catalysed by 4-diphosphocytidyl-2-C-methyl-D-erythritol kinase: 110024461.
(5) 2-Phospho-4-(cytidine 5'-diphospho)-2-C-methyl-D-erythritol => 2-C-Methyl-D-erythritol 2,4-cyclodiphosphate. 2-Phospho-4-(cytidine 5'-diphospho)-2-C-methyl-D-erythritol <=> 2-C-Methyl-D-erythritol 2,4-cyclodiphosphate + CMP (R05637, EC 4.6.1.12). Catalysed by 2-C-methyl-D-erythritol 2,4-cyclodiphosphate synthase: 110034406.
(6) 2-C-Methyl-D-erythritol 2,4-cyclodiphosphate => 1-Hydroxy-2-methyl-2-butenyl 4-diphosphate. 2-C-Methyl-D-erythritol 2,4-cyclodiphosphate + 2 Reduced ferredoxin <=> 1-Hydroxy-2-methyl-2-butenyl 4-diphosphate + H2O + 2 Oxidized ferredoxin (R08689, EC 1.17.7.1). Catalysed by (E)-4-hydroxy-3-methylbut-2-enyl-diphosphate synthase: 110022467. Alternatively: 1-Hydroxy-2-methyl-2-butenyl 4-diphosphate + H2O + Oxidized flavodoxin <=> 2-C-Methyl-D-erythritol 2,4-cyclodiphosphate + Reduced flavodoxin (R10859, EC 1.17.7.3). Catalysed by (E)-4-hydroxy-3-methylbut-2-enyl-diphosphate synthase: 110022467.
(7) 1-Hydroxy-2-methyl-2-butenyl 4-diphosphate => Isopentenyl diphosphate. 1-Hydroxy-2-methyl-2-butenyl 4-diphosphate + 2 Reduced ferredoxin + 2 H+ <=> Isopentenyl diphosphate + 2 Oxidized ferredoxin + H2O (R05884, EC 1.17.7.4). Catalysed by 4-hydroxy-3-methylbut-2-en-1-yl diphosphate reductase: 110031973.
(8) Isopentenyl diphosphate <=> Dimethylallyl diphosphate (R01123, EC 5.3.3.2). Catalysed by isopentenyl-diphosphate Delta-isomerase: 110023052.

C5 isoprenoid biosynthesis, mevalonate pathway (module M00095, complete in this genome):
(1) Acetyl-CoA <=> Acetoacetyl-CoA. 2 Acetyl-CoA <=> CoA + Acetoacetyl-CoA (R00238, EC 2.3.1.9). Catalysed by acetyl-CoA C-acetyltransferase: 110019223.
(2) Acetoacetyl-CoA + Acetyl-CoA => (S)-3-Hydroxy-3-methylglutaryl-CoA. (S)-3-Hydroxy-3-methylglutaryl-CoA + CoA <=> Acetyl-CoA + H2O + Acetoacetyl-CoA (R01978, EC 2.3.3.10). Catalysed by hydroxymethylglutaryl-CoA synthase: 110029104.
(3) (S)-3-Hydroxy-3-methylglutaryl-CoA => (R)-Mevalonate. (R)-Mevalonate + CoA + 2 NADP+ <=> (S)-3-Hydroxy-3-methylglutaryl-CoA + 2 NADPH + 2 H+ (R02082, EC 1.1.1.34). Catalysed by hydroxymethylglutaryl-CoA reductase (NADPH): 110021706, 110024026.
(4) (R)-Mevalonate => (R)-5-Phosphomevalonate. ATP + (R)-Mevalonate <=> ADP + (R)-5-Phosphomevalonate (R02245, EC 2.7.1.36). Catalysed by mevalonate kinase: 110032627.
(5) (R)-5-Phosphomevalonate => (R)-5-Diphosphomevalonate. ATP + (R)-5-Phosphomevalonate <=> ADP + (R)-5-Diphosphomevalonate (R03245, EC 2.7.4.2). Catalysed by phosphomevalonate kinase: 110026364.
(6) (R)-5-Diphosphomevalonate => Isopentenyl diphosphate. ATP + (R)-5-Diphosphomevalonate <=> ADP + Orthophosphate + Isopentenyl diphosphate + CO2 (R01121, EC 4.1.1.33). Catalysed by diphosphomevalonate decarboxylase: 110028167.
(7) Isopentenyl diphosphate <=> Dimethylallyl diphosphate. Reaction R01123 (110023052), as in step 8 of module M00096.

C10-C20 isoprenoid biosynthesis, bacteria (module M00364, complete in this genome):
(1) Dimethylallyl diphosphate + Isopentenyl diphosphate => Geranyl diphosphate. Dimethylallyl diphosphate + Isopentenyl diphosphate <=> Diphosphate + Geranyl diphosphate (R01658, EC 2.5.1.1). Catalysed by farnesyl diphosphate synthase: 110034180; geranylgeranyl diphosphate synthase, type II: 110017829, 110027238, 110028049; geranyl diphosphate synthase: 110021085.
(2) Geranyl diphosphate + Isopentenyl diphosphate => trans,trans-Farnesyl diphosphate. Geranyl diphosphate + Isopentenyl diphosphate <=> Diphosphate + trans,trans-Farnesyl diphosphate (R02003, EC 2.5.1.10). Catalysed by farnesyl diphosphate synthase: 110034180; geranylgeranyl diphosphate synthase, type II: 110017829, 110027238, 110028049.
(3) trans,trans-Farnesyl diphosphate + Isopentenyl diphosphate => Geranylgeranyl diphosphate. trans,trans-Farnesyl diphosphate + Isopentenyl diphosphate <=> Diphosphate + Geranylgeranyl diphosphate (R02061, EC 2.5.1.29). Catalysed by geranylgeranyl diphosphate synthase, type II: 110017829, 110027238, 110028049.

Further reactions:
* Isopentenyl phosphate => Isopentenyl diphosphate. ATP + Isopentenyl phosphate <=> ADP + Isopentenyl diphosphate (R10093, EC 2.7.4.26). Catalysed by isopentenyl phosphate kinase: 110029254.
* Dimethylallyl diphosphate => Isoprene. Dimethylallyl diphosphate <=> Isoprene + Diphosphate (R08199, EC 4.2.3.27). Catalysed by isoprene synthase: 110032081.
* 1-Hydroxy-2-methyl-2-butenyl 4-diphosphate => Dimethylallyl diphosphate. Dimethylallyl diphosphate + 2 Oxidized ferredoxin + H2O <=> 1-Hydroxy-2-methyl-2-butenyl 4-diphosphate + 2 Reduced ferredoxin + 2 H+ (R08210, EC 1.17.7.4). Catalysed by 4-hydroxy-3-methylbut-2-en-1-yl diphosphate reductase: 110031973.
* Geranyl diphosphate => all-trans-Nonaprenyl diphosphate. Geranyl diphosphate + 7 Isopentenyl diphosphate <=> all-trans-Nonaprenyl diphosphate + 7 Diphosphate (R09250, EC 2.5.1.84). Catalysed by all-trans-nonaprenyl-diphosphate synthase: 110032238.
* trans,trans-Farnesyl diphosphate => ditrans,polycis-Polyprenyl diphosphate. trans,trans-Farnesyl diphosphate + n Isopentenyl diphosphate <=> ditrans,polycis-Polyprenyl diphosphate + n Diphosphate (R05556, EC 2.5.1.87). Catalysed by ditrans,polycis-polyprenyl diphosphate synthase: 110020229, 110020371, 110020652, 110022123, 110031586, 110035060.
* (2E,6E)-Farnesol => trans,trans-Farnesyl phosphate. (2E,6E)-Farnesol + CTP <=> trans,trans-Farnesyl phosphate + CDP (R09849, EC 2.7.1.216). Catalysed by farnesol kinase: 110018674, 110026549.
* trans,trans-Farnesyl diphosphate => S-Farnesyl protein. trans,trans-Farnesyl diphosphate + Protein-cysteine <=> S-Farnesyl protein + Diphosphate (R09844, EC 2.5.1.58). Catalysed by protein farnesyltransferase subunit beta: 110032538; protein farnesyltransferase/geranylgeranyltransferase type-1 subunit alpha: 110028754.
* S-Farnesyl protein => Protein C-terminal S-farnesyl-L-cysteine. S-Farnesyl protein + H2O <=> Protein C-terminal S-farnesyl-L-cysteine + Peptide (R09845, EC 3.4.24.84). Catalysed by STE24 endopeptidase: 110031251; intramembrane prenyl-peptidase: 110025408.
* Protein C-terminal S-farnesyl-L-cysteine => Protein C-terminal S-farnesyl-L-cysteine methyl ester. S-Adenosyl-L-methionine + Protein C-terminal S-farnesyl-L-cysteine <=> S-Adenosyl-L-homocysteine + Protein C-terminal S-farnesyl-L-cysteine methyl ester (R04496, EC 2.1.1.100). Catalysed by protein-S-isoprenylcysteine O-methyltransferase: 110024627.
* Protein C-terminal S-farnesyl-L-cysteine methyl ester => Protein C-terminal S-farnesyl-L-cysteine. Protein C-terminal S-farnesyl-L-cysteine + Methanol <=> Protein C-terminal S-farnesyl-L-cysteine methyl ester + H2O (R09846, EC 3.1.1.-). Catalysed by prenylcysteine alpha-carboxyl methylesterase: 110037285.
* Farnesylcysteine => 2-trans,6-trans-Farnesal. Farnesylcysteine + Oxygen + H2O <=> 2-trans,6-trans-Farnesal + L-Cysteine + Hydrogen peroxide (R09562, EC 1.8.3.5, 1.8.3.6). Catalysed by prenylcysteine oxidase / farnesylcysteine lyase: 110021299.
* (2E,6E)-Farnesol <=> 2-trans,6-trans-Farnesal. (2E,6E)-Farnesol + NAD+ <=> 2-trans,6-trans-Farnesal + NADH + H+ (R10412, EC 1.1.1.354). Catalysed by NAD+-dependent farnesol dehydrogenase: 110027609.
* Geranylgeranyl diphosphate => Phytyl diphosphate. Geranylgeranyl diphosphate + 3 H+ + 3 NADPH <=> Phytyl diphosphate + 3 NADP+ (R02063, EC 1.3.1.83). Catalysed by geranylgeranyl diphosphate/geranylgeranyl-bacteriochlorophyllide a reductase: 110032603.
* Geranylgeranyl diphosphate => all-trans-Nonaprenyl diphosphate. Geranylgeranyl diphosphate + 5 Isopentenyl diphosphate <=> all-trans-Nonaprenyl diphosphate + 5 Diphosphate (R09251, EC 2.5.1.85). Catalysed by all-trans-nonaprenyl-diphosphate synthase: 110032238.

Modules complete in this genome:
* C10-C20 isoprenoid biosynthesis, bacteria (M00364)
* C10-C20 isoprenoid biosynthesis, plants (M00366)
* C5 isoprenoid biosynthesis, mevalonate pathway (M00095)
* C5 isoprenoid biosynthesis, non-mevalonate pathway (M00096)
